UDP-alpha-D-glucuronate biosynthesis in Nocardioides panaciterrulae

Class: Nucleotide-sugar biosynthesis. Proteins placed by automatic annotation (unreviewed entries).

Sub-pathway: UDP-alpha-D-glucuronate from UDP-alpha-D-glucose
Step 1 of 1: UDP-glucose 6-dehydrogenase (EC 1.1.1.22). Genes: BJZ21_003146 (A0A7Y9E898)
  UDP-alpha-D-glucose + 2 NAD(+) + H2O = UDP-alpha-D-glucuronate + 2 NADH + 3 H(+) [RHEA:23596]
